Glycerol degradation via glycerol kinase pathway in Paracoccus aminophilus JCM 7686

Class: Polyol metabolism. Proteins placed by automatic annotation (unreviewed entries).

Sub-pathway: sn-glycerol 3-phosphate from glycerol
Step 1 of 1: glycerol kinase (EC 2.7.1.30). Genes: glpK (JCM7686_3247, S5XY93), glpK (JCM7686_pAMI8p020, S5Z2A0)
  glycerol + ATP = sn-glycerol 3-phosphate + ADP + H(+) [RHEA:21644]
